Pathway: Fatty acid elongation - Ovis canadensis (bighorn sheep)
KEGG pathway ocan00062
Organism: Ovis canadensis (bighorn sheep) (Eukaryotes > Animals > Mammals > Artiodactyla)
Derived from the reference map by orthology, which does not show that the pathway is active here.
Only part of this genome's gene assignments is listed here.
Class: Metabolism > Lipid metabolism

Fatty acid elongation in mitochondria (module M00085, complete in this genome):
Step 1: Acyl-CoA + Acetyl-CoA => 3-Oxoacyl-CoA. Acyl-CoA + Acetyl-CoA <=> CoA + 3-Oxoacyl-CoA (R00391, EC 2.3.1.16). Catalysed by acetyl-CoA acyltransferase 2: ACAA2 (138428170).
Step 2: 3-Oxoacyl-CoA <=> (3S)-3-Hydroxyacyl-CoA. (3S)-3-Hydroxyacyl-CoA + NAD+ <=> 3-Oxoacyl-CoA + NADH + H+ (R01778, EC 1.1.1.211, 1.1.1.35). Catalysed by 3-hydroxyacyl-CoA dehydrogenase: HADH (138442331); enoyl-CoA hydratase / long-chain 3-hydroxyacyl-CoA dehydrogenase: HADHA (138436730).
Step 3: (3S)-3-Hydroxyacyl-CoA <=> trans-2,3-Dehydroacyl-CoA. (3S)-3-Hydroxyacyl-CoA <=> trans-2,3-Dehydroacyl-CoA + H2O (R02685, EC 4.2.1.17). Catalysed by enoyl-CoA hydratase: ECHS1 (138427633); enoyl-CoA hydratase / long-chain 3-hydroxyacyl-CoA dehydrogenase: HADHA.
Step 4: trans-2,3-Dehydroacyl-CoA => Acyl-CoA. Acyl-CoA + NADP+ <=> trans-2,3-Dehydroacyl-CoA + NADPH + H+ (R07162, EC 1.3.1.38). Catalysed by mitochondrial enoyl-[acyl-carrier protein] reductase / trans-2-enoyl-CoA reductase: MECR (138432984).
Step 5: From the substrate of step 1: Butanoyl-CoA + Acetyl-CoA => 3-Oxohexanoyl-CoA. Acetyl-CoA + Butanoyl-CoA <=> CoA + 3-Oxohexanoyl-CoA (R01177, EC 2.3.1.16). Catalysed by acetyl-CoA acyltransferase 2: ACAA2.
Step 6: 3-Oxohexanoyl-CoA <=> (S)-Hydroxyhexanoyl-CoA. (S)-Hydroxyhexanoyl-CoA + NAD+ <=> 3-Oxohexanoyl-CoA + NADH + H+ (R04748, EC 1.1.1.211, 1.1.1.35). Catalysed by 3-hydroxyacyl-CoA dehydrogenase: HADH; enoyl-CoA hydratase / long-chain 3-hydroxyacyl-CoA dehydrogenase: HADHA.
Step 7: (S)-Hydroxyhexanoyl-CoA <=> trans-Hex-2-enoyl-CoA. (S)-Hydroxyhexanoyl-CoA <=> trans-Hex-2-enoyl-CoA + H2O (R04749, EC 4.2.1.17). Catalysed by enoyl-CoA hydratase: ECHS1; enoyl-CoA hydratase / long-chain 3-hydroxyacyl-CoA dehydrogenase: HADHA.
Step 8: trans-Hex-2-enoyl-CoA => Hexanoyl-CoA. trans-Hex-2-enoyl-CoA + NADPH + H+ <=> Hexanoyl-CoA + NADP+ (R06985, EC 1.3.1.38). Catalysed by mitochondrial enoyl-[acyl-carrier protein] reductase / trans-2-enoyl-CoA reductase: MECR.
Step 9: Hexanoyl-CoA + Acetyl-CoA => 3-Oxooctanoyl-CoA. Hexanoyl-CoA + Acetyl-CoA <=> CoA + 3-Oxooctanoyl-CoA (R04747, EC 2.3.1.16). Catalysed by acetyl-CoA acyltransferase 2: ACAA2.
Step 10: 3-Oxooctanoyl-CoA <=> (S)-3-Hydroxyoctanoyl-CoA. (S)-3-Hydroxyoctanoyl-CoA + NAD+ <=> 3-Oxooctanoyl-CoA + NADH + H+ (R04745, EC 1.1.1.211, 1.1.1.35). Catalysed by 3-hydroxyacyl-CoA dehydrogenase: HADH; enoyl-CoA hydratase / long-chain 3-hydroxyacyl-CoA dehydrogenase: HADHA.
Step 11: (S)-3-Hydroxyoctanoyl-CoA <=> trans-Oct-2-enoyl-CoA. (S)-3-Hydroxyoctanoyl-CoA <=> trans-Oct-2-enoyl-CoA + H2O (R04746, EC 4.2.1.17). Catalysed by enoyl-CoA hydratase: ECHS1; enoyl-CoA hydratase / long-chain 3-hydroxyacyl-CoA dehydrogenase: HADHA.
Step 12: trans-Oct-2-enoyl-CoA => Octanoyl-CoA. Octanoyl-CoA + NADP+ <=> trans-Oct-2-enoyl-CoA + NADPH + H+ (R03776, EC 1.3.1.38). Catalysed by mitochondrial enoyl-[acyl-carrier protein] reductase / trans-2-enoyl-CoA reductase: MECR.
Step 13: Octanoyl-CoA + Acetyl-CoA => 3-Oxodecanoyl-CoA. Octanoyl-CoA + Acetyl-CoA <=> CoA + 3-Oxodecanoyl-CoA (R03778, EC 2.3.1.16). Catalysed by acetyl-CoA acyltransferase 2: ACAA2.
Step 14: 3-Oxodecanoyl-CoA <=> (S)-Hydroxydecanoyl-CoA. (S)-Hydroxydecanoyl-CoA + NAD+ <=> 3-Oxodecanoyl-CoA + NADH + H+ (R04743, EC 1.1.1.211, 1.1.1.35). Catalysed by 3-hydroxyacyl-CoA dehydrogenase: HADH; enoyl-CoA hydratase / long-chain 3-hydroxyacyl-CoA dehydrogenase: HADHA.
Step 15: (S)-Hydroxydecanoyl-CoA <=> trans-Dec-2-enoyl-CoA. (S)-Hydroxydecanoyl-CoA <=> trans-Dec-2-enoyl-CoA + H2O (R04744, EC 4.2.1.17). Catalysed by enoyl-CoA hydratase: ECHS1; enoyl-CoA hydratase / long-chain 3-hydroxyacyl-CoA dehydrogenase: HADHA.
Step 16: trans-Dec-2-enoyl-CoA => Decanoyl-CoA. Decanoyl-CoA + NADP+ <=> trans-Dec-2-enoyl-CoA + NADPH + H+ (R04753, EC 1.3.1.38). Catalysed by mitochondrial enoyl-[acyl-carrier protein] reductase / trans-2-enoyl-CoA reductase: MECR.
Step 17: Decanoyl-CoA + Acetyl-CoA => 3-Oxododecanoyl-CoA. Decanoyl-CoA + Acetyl-CoA <=> CoA + 3-Oxododecanoyl-CoA (R04742, EC 2.3.1.16). Catalysed by acetyl-CoA acyltransferase 2: ACAA2.
Step 18: 3-Oxododecanoyl-CoA <=> (S)-3-Hydroxydodecanoyl-CoA. (S)-3-Hydroxydodecanoyl-CoA + NAD+ <=> 3-Oxododecanoyl-CoA + NADH + H+ (R04741, EC 1.1.1.211, 1.1.1.35). Catalysed by 3-hydroxyacyl-CoA dehydrogenase: HADH; enoyl-CoA hydratase / long-chain 3-hydroxyacyl-CoA dehydrogenase: HADHA.
Step 19: (S)-3-Hydroxydodecanoyl-CoA <=> 2-trans-Dodecenoyl-CoA. (S)-3-Hydroxydodecanoyl-CoA <=> 2-trans-Dodecenoyl-CoA + H2O (R04170, EC 4.2.1.17). Catalysed by enoyl-CoA hydratase: ECHS1; enoyl-CoA hydratase / long-chain 3-hydroxyacyl-CoA dehydrogenase: HADHA.
Step 20: 2-trans-Dodecenoyl-CoA => Lauroyl-CoA. Lauroyl-CoA + NADP+ <=> 2-trans-Dodecenoyl-CoA + NADPH + H+ (R03856, EC 1.3.1.38). Catalysed by mitochondrial enoyl-[acyl-carrier protein] reductase / trans-2-enoyl-CoA reductase: MECR.
Step 21: Lauroyl-CoA + Acetyl-CoA => 3-Oxotetradecanoyl-CoA. Lauroyl-CoA + Acetyl-CoA <=> CoA + 3-Oxotetradecanoyl-CoA (R03858, EC 2.3.1.16). Catalysed by acetyl-CoA acyltransferase 2: ACAA2.
Step 22: 3-Oxotetradecanoyl-CoA <=> (S)-3-Hydroxytetradecanoyl-CoA. (S)-3-Hydroxytetradecanoyl-CoA + NAD+ <=> 3-Oxotetradecanoyl-CoA + NADH (R04739, EC 1.1.1.211, 1.1.1.35). Catalysed by 3-hydroxyacyl-CoA dehydrogenase: HADH; enoyl-CoA hydratase / long-chain 3-hydroxyacyl-CoA dehydrogenase: HADHA.
Step 23: (S)-3-Hydroxytetradecanoyl-CoA <=> trans-Tetradec-2-enoyl-CoA. (S)-3-Hydroxytetradecanoyl-CoA <=> trans-Tetradec-2-enoyl-CoA + H2O (R04740, EC 4.2.1.17). Catalysed by enoyl-CoA hydratase: ECHS1; enoyl-CoA hydratase / long-chain 3-hydroxyacyl-CoA dehydrogenase: HADHA.
Step 24: trans-Tetradec-2-enoyl-CoA => Tetradecanoyl-CoA. Tetradecanoyl-CoA + NADP+ <=> trans-Tetradec-2-enoyl-CoA + NADPH + H+ (R03989, EC 1.3.1.38). Catalysed by mitochondrial enoyl-[acyl-carrier protein] reductase / trans-2-enoyl-CoA reductase: MECR.
Step 25: Tetradecanoyl-CoA + Acetyl-CoA => 3-Oxopalmitoyl-CoA. Tetradecanoyl-CoA + Acetyl-CoA <=> CoA + 3-Oxopalmitoyl-CoA (R03991, EC 2.3.1.16). Catalysed by acetyl-CoA acyltransferase 2: ACAA2.
Step 26: 3-Oxopalmitoyl-CoA <=> (S)-3-Hydroxyhexadecanoyl-CoA. (S)-3-Hydroxyhexadecanoyl-CoA + NAD+ <=> 3-Oxopalmitoyl-CoA + NADH + H+ (R04737, EC 1.1.1.211, 1.1.1.35). Catalysed by 3-hydroxyacyl-CoA dehydrogenase: HADH; enoyl-CoA hydratase / long-chain 3-hydroxyacyl-CoA dehydrogenase: HADHA.
Step 27: (S)-3-Hydroxyhexadecanoyl-CoA <=> trans-Hexadec-2-enoyl-CoA. (S)-3-Hydroxyhexadecanoyl-CoA <=> trans-Hexadec-2-enoyl-CoA + H2O (R04738, EC 4.2.1.17). Catalysed by enoyl-CoA hydratase: ECHS1; enoyl-CoA hydratase / long-chain 3-hydroxyacyl-CoA dehydrogenase: HADHA.
Step 28: trans-Hexadec-2-enoyl-CoA => Palmitoyl-CoA. Palmitoyl-CoA + NADP+ <=> trans-Hexadec-2-enoyl-CoA + NADPH + H+ (R01278, EC 1.3.1.38). Catalysed by mitochondrial enoyl-[acyl-carrier protein] reductase / trans-2-enoyl-CoA reductase: MECR.

Further reactions:
- Palmitoyl-CoA => Hexadecanoic acid. Palmitoyl-CoA + H2O <=> CoA + Hexadecanoic acid (R01274, EC 3.1.2.2, 3.1.2.22). Catalysed by palmitoyl-protein thioesterase: PPT2 (138425248), PPT1 (138438966); acyl-coenzyme A thioesterase 7: ACOT7 (138416090).
- Malonyl-CoA + Very-long-chain acyl-CoA => Very-long-chain 3-oxoacyl-CoA. Very-long-chain acyl-CoA + Malonyl-CoA <=> Very-long-chain 3-oxoacyl-CoA + CO2 + CoA (R10825, EC 2.3.1.199). Catalysed by elongation of very long chain fatty acids protein 5: ELOVL5 (138425710); elongation of very long chain fatty acids protein 4: 138436435, ELOVL4 (138445207); elongation of very long chain fatty acids protein 7: ELOVL7 (138421971).
- Very-long-chain 3-oxoacyl-CoA => Very-long-chain (3R)-3-hydroxyacyl-CoA. Very-long-chain (3R)-3-hydroxyacyl-CoA + NADP+ <=> Very-long-chain 3-oxoacyl-CoA + NADPH + H+ (R10826, EC 1.1.1.330). Catalysed by 17beta-estradiol 17-dehydrogenase / very-long-chain 3-oxoacyl-CoA reductase: 138418999, HSD17B12 (138420636).
- Very-long-chain (3R)-3-hydroxyacyl-CoA => Very-long-chain trans-2,3-dehydroacyl-CoA. Very-long-chain (3R)-3-hydroxyacyl-CoA <=> Very-long-chain trans-2,3-dehydroacyl-CoA + H2O (R10827, EC 4.2.1.134). Catalysed by very-long-chain (3R)-3-hydroxyacyl-CoA dehydratase: HACD2 (138421608), HACD4 (138432664), HACD3 (138444289).
- Very-long-chain trans-2,3-dehydroacyl-CoA => Long-chain acyl-CoA. Very-long-chain acyl-CoA + NADP+ <=> Very-long-chain trans-2,3-dehydroacyl-CoA + NADPH + H+ (R10828, EC 1.3.1.93). Catalysed by very-long-chain enoyl-CoA reductase: TECR (138440819).
- Long-chain acyl-CoA => Long-chain fatty acid. Long-chain acyl-CoA + H2O <=> Long-chain fatty acid + CoA (R09450, EC 3.1.2.2). Catalysed by acyl-coenzyme A thioesterase THEM4: THEM4 (138414842); acyl-coenzyme A thioesterase 7: ACOT7; acyl-coenzyme A thioesterase MBLAC2: MBLAC2 (138440504).

Modules complete in this genome:
- Fatty acid elongation in endoplasmic reticulum (M00415)
- Fatty acid elongation in mitochondria (M00085)
